Organism: Methanosphaerula palustris E1-9c, genome GCF_000021965.1 (Euryarchaeota); 4 of 10 orthologous groups of one pathway present.

- PorA, Pyruvate:ferredoxin oxidoreductase or related 2-oxoacid:ferredoxin oxidoreductase, alpha subunit (COG0674; EC 1.2.7.1): MPAL_RS07560 (WP_148208185.1, 555 aa), MPAL_RS09710 (WP_012618572.1, 369 aa), MPAL_RS10050 (WP_012618634.1, 384 aa), MPAL_RS13575 (WP_012619300.1, 370 aa)
  2 oxidized [2Fe-2S]-[ferredoxin] + pyruvate + CoA = 2 reduced [2Fe-2S]-[ferredoxin] + acetyl-CoA + CO2 + H(+)
- PorB, Pyruvate:ferredoxin oxidoreductase or related 2-oxoacid:ferredoxin oxidoreductase, beta subunit (COG1013; EC 1.2.7.1): MPAL_RS07555 (WP_012618156.1, 283 aa), MPAL_RS09705 (WP_012618571.1, 261 aa), MPAL_RS10045 (WP_012618633.1, 297 aa), MPAL_RS13570 (WP_012619299.1, 293 aa)
  2 oxidized [2Fe-2S]-[ferredoxin] + pyruvate + CoA = 2 reduced [2Fe-2S]-[ferredoxin] + acetyl-CoA + CO2 + H(+)
- PorG, Pyruvate:ferredoxin oxidoreductase or related 2-oxoacid:ferredoxin oxidoreductase, gamma subunit (COG1014; EC 1.2.7.1): MPAL_RS07560 (WP_148208185.1, 555 aa), MPAL_RS09700 (WP_012618570.1, 182 aa), MPAL_RS10060 (WP_012618636.1, 180 aa), MPAL_RS13580 (WP_012619301.1, 175 aa), MPAL_RS13775 (WP_012619336.1, 196 aa)
  2 oxidized [2Fe-2S]-[ferredoxin] + pyruvate + CoA = 2 reduced [2Fe-2S]-[ferredoxin] + acetyl-CoA + CO2 + H(+)
- PorD, Pyruvate:ferredoxin oxidoreductase or related 2-oxoacid:ferredoxin oxidoreductase, delta subunit (COG1144; EC 1.2.7.1): MPAL_RS10055 (WP_012618635.1, 85 aa), MPAL_RS13585 (WP_012619302.1, 81 aa)
  2 oxidized [2Fe-2S]-[ferredoxin] + pyruvate + CoA = 2 reduced [2Fe-2S]-[ferredoxin] + acetyl-CoA + CO2 + H(+)
Not found in this genome: AcoB (COG0022), AceF (COG0508), AcoA (COG1071), PflD (COG1882), AceE (COG2609), PDC1 (COG3961)

Pathway or system: Pyruvate oxidation.
